Organism: Janthinobacterium agaricidamnosum NBRC 102515 = DSM 9628. Proteins placed by automatic annotation (unreviewed entries).

Member: 3-deoxy-8-phosphooctulonate synthase (EC 2.5.1.55). Genes: kdsA (GJA_1300, W0V3P1)
  D-arabinose 5-phosphate + phosphoenolpyruvate + H2O = 3-deoxy-alpha-D-manno-2-octulosonate-8-phosphate + phosphate [RHEA:14053]

Pathway: lipopolysaccharide biosynthesis (bacterial outer membrane biogenesis) in Janthinobacterium agaricidamnosum NBRC 102515 = DSM 9628.
